Organism: Ananas comosus
Source: MapMan bin assignment (PLAZA 5.0)

Inositol synthase (2):
- Aco016860
- Aco014134

Inositol glucuronosyltransferase (1):
- LOC109714313 (inositol phosphorylceramide glucuronosyltransferase 1)

Mannosyltransferase (1):
LOC109708463

N-acetylglucosamine transferase (2):
Aco005283, LOC109717413

MapMan bin: Lipid metabolism > sphingolipid biosynthesis > glycosylinositol phosphorylceramide (GIPC) biosynthesis
Identifier: 5.4.14
Parent bin: Lipid metabolism > sphingolipid biosynthesis
Child terms with annotated genes: Lipid metabolism > sphingolipid biosynthesis > glycosylinositol phosphorylceramide (GIPC) biosynthesis > inositol phosphorylceramide synthase (IPCS) (2); Lipid metabolism > sphingolipid biosynthesis > glycosylinositol phosphorylceramide (GIPC) biosynthesis > inositol phosphorylceramide glucuronosyltransferase (IPUT1) (1); Lipid metabolism > sphingolipid biosynthesis > glycosylinositol phosphorylceramide (GIPC) biosynthesis > GIPC mannosyltransferase (GMT1) (1); Lipid metabolism > sphingolipid biosynthesis > glycosylinositol phosphorylceramide (GIPC) biosynthesis > GIPC N-acetylglucosamine transferase (GINT1) (2)
